Coenzyme F0 biosynthesis in Mycobacteroides stephanolepidis

Class: Cofactor biosynthesis. Proteins placed by automatic annotation (unreviewed entries).

Member: 5-amino-6-(D-ribitylamino)uracil--L-tyrosine 4-hydroxyphenyl transferase (EC 2.5.1.147); 7,8-didemethyl-8-hydroxy-5-deazariboflavin synthase (EC 4.3.1.32). Genes: MSTE_01287 (A0A1Z4EUH2)
  5-amino-6-(D-ribitylamino)uracil + L-tyrosine + S-adenosyl-L-methionine = 5-amino-5-(4-hydroxybenzyl)-6-(D-ribitylimino)-5,6-dihydrouracil + 2-iminoacetate + 5'-deoxyadenosine + L-methionine + H(+) [RHEA:55200]
  5-amino-5-(4-hydroxybenzyl)-6-(D-ribitylimino)-5,6-dihydrouracil + S-adenosyl-L-methionine = 7,8-didemethyl-8-hydroxy-5-deazariboflavin + 5'-deoxyadenosine + L-methionine + NH4(+) + H(+) [RHEA:55204]
